A KEGG organism pathway
Organism: Burkholderia semiarida (Prokaryotes > Bacteria > Betaproteobacteria > Burkholderia)
Genes are placed on KEGG's reference pathway by orthology. The organism may not use every step.
Only part of this genome's gene assignments is listed here.

Reactions:
* 3-[(3aS,4S,5R,7aS)-5-Hydroxy-7a-methyl-1-oxooctahydro-1H-inden-4-yl]-3-oxopropanoyl-CoA => Acetyl-CoA + (3aS,4S,5R,7aS)-5-Hydroxy-7a-methyl-1-oxooctahydro-1H-indene-4-carboxyl-CoA. 3-[(3aS,4S,5R,7aS)-5-Hydroxy-7a-methyl-1-oxooctahydro-1H-inden-4-yl]-3-oxopropanoyl-CoA + CoA <=> (3aS,4S,5R,7aS)-5-Hydroxy-7a-methyl-1-oxooctahydro-1H-indene-4-carboxyl-CoA + Acetyl-CoA (R13479, EC 2.3.1.16). Catalysed by acetyl-CoA acyltransferase: R0290_14075.
* 9-Carboxy-6-methyl-3,7-dioxononanoyl-CoA => Acetyl-CoA + 7-Carboxy-4-methyl-5-oxoheptanoyl-CoA. 9-Carboxy-6-methyl-3,7-dioxononanoyl-CoA + CoA <=> 7-Carboxy-4-methyl-5-oxoheptanoyl-CoA + Acetyl-CoA (R13483, EC 2.3.1.16). Catalysed by acetyl-CoA acyltransferase: R0290_14075.
* 3,24-Dioxocholest-4-en-26-oyl-CoA => Propanoyl-CoA + 3-Oxochol-4-en-24-oyl-CoA. 3,24-Dioxocholest-4-en-26-oyl-CoA + CoA <=> 3-Oxochol-4-en-24-oyl-CoA + Propanoyl-CoA (R13467, EC 2.3.1.16). Catalysed by acetyl-CoA acyltransferase: R0290_14075.
* 3,22-Dioxochol-4-en-24-oyl-CoA => Acetyl-CoA + 3-Oxopregnene-20-carboxyl-CoA. 3,22-Dioxochol-4-en-24-oyl-CoA + CoA <=> 3-Oxopregnene-20-carboxyl-CoA + Acetyl-CoA (R13471, EC 2.3.1.16). Catalysed by acetyl-CoA acyltransferase: R0290_14075.

This pathway is Steroid degradation - Burkholderia semiarida.
KEGG pathway bser00984
Class: Metabolism > Xenobiotics biodegradation and metabolism
